Reactions with no subsystem in Enorma shizhengliae
Subsystem of 2596942.3 (emmamglass/ProbioticsAndWomensHealth), a genome-scale metabolic model of Enorma shizhengliae. It holds 101 reactions and 89 genes.
Gene identifiers with a prefix, such as lys:LBYS11_15145, appear to be sequence matches in KEGG and can belong to other species.

- N-Acetylmuramoyl-Ala + H2O ⇌ N-Acetyl-D-muramoate + L-Alanine in the cytosol. N-Acetylmuramoyl-Ala amidohydrolase (EC 3.5.1.28), encoded by lys:LBYS11_15145 or bsca:BBSC_0437 or erz:ER308_10870 or roc:HF520_02550.
- 0.5 L-Alanine + 0.25 L-Arginine + 0.5 L-Asparagine + 0.5 L-Aspartate + 0.05 L-Cysteine + 0.25 L-Glutamine + 0.5 L-Glutamate + 0.5 Glycine + 0.05 L-Histidine + 0.5 L-Isoleucine + 0.5 L-Leucine + 0.5 L-Lysine + 0.25 L-Methionine + 0.5 L-Phenylalanine + 0.25 L-Proline + 0.5 L-Serine + 0.5 L-Threonine + 0.05 L-Tryptophan + 0.25 L-Tyrosine + 0.5 L-Valine + H2O + 20 ATP → Protein biosynthesis + 20 ADP + 20 Phosphate in the cytosol. Protein biosynthesis, no gene assigned.
- 0.4 Protein biosynthesis + 0.15 RNA transcription + 0.05 DNA replication + 0.05 Lipid + 0.2 Cell Wall polymer + 0.2 Cofactor Pool + 20 H2O + 20 ATP → Biomass + 20 ADP + 20 Phosphate in the cytosol. Biomass Reaction, no gene assigned.
- 2 Reducedferredoxin + 2 H+ ⇌ 2 Oxidizedferredoxin + H2 in the cytosol. (FeFe)-hydrogenase (EC 1.12.7.2, 1.12.99.-), encoded by epo:Epro_0039 or ths:TES1_1455 or tid:Thein_0498 or dwd:DSCW_39420.
- Succinyl-CoA + CO2 + H+ + Reducedferredoxin ⇌ CoA + 2-Oxoglutarate + Oxidizedferredoxin in the cytosol. 2-oxoglutarate synthase (EC 1.2.7.3), encoded by ddn:DND132_1252.
- O2 + Phenylacetyl-CoA + H2 ⇌ 1,2-Dihydroxy-1,2-dihydrophenylacetyl-CoA in the cytosol. Phenylacetyl-CoA oxygenase/reductase, no gene assigned.
- 1,2-Dihydroxy-1,2-dihydrophenylacetyl-CoA + 2 H2O + CoA ⇌ Acetyl-CoA + H+ + (3S)-3-Hydroxyadipyl-CoA + H2 in the cytosol. 1,2-Dihydroxy-1,2-dihydrophenylacetyl-CoA Hydratase/Isomerase/Ketothiolase complex, no gene assigned.
- L-2-Amino-4-(hydroxymethylphosphinyl)butanoate + Acetyl-CoA ⇌ N-Acetylphinothricin + CoA + H+ in the cytosol. acetyl-CoA:phosphinothricin N-acetyltransferase (EC 2.3.1.183), encoded by gho:AL542_16205.
- Acetyl-CoA + Carboxybiotin-carboxyl-carrier protein ⇌ Malonyl-CoA + Holo-[carboxylase] in the cytosol. Acetyl-Coa Carboxylase (Biotin-Dependent) (EC 6.4.1.2), encoded by lfr:LC40_0226.
- ATP + H2CO3 + Holo-[carboxylase] ⇌ Carboxybiotin-carboxyl-carrier protein + ADP + Phosphate + H+ in the cytosol. biotin carboxylase (EC 6.3.4.14), encoded by caer:CSV91_05245.
- Octadecenoyl-CoA + 8 H2O + 8 NAD + NADPH + 8 O2 + 8 CoA ⇌ 8 NADH + NADP + 9 Acetyl-CoA + 8 H2O2 + 8 H+ in the cytosol. Fatty acid oxidation (double bond on even num. carbon), peroxisomal, no gene assigned.
- Tetradecenoyl-CoA + 6 H2O + 6 NAD + 5 O2 + 6 CoA ⇌ 6 NADH + 7 Acetyl-CoA + 5 H2O2 + 7 H+ in the cytosol. Fatty acid oxidation (double bond on odd num. carbon), peroxisomal, no gene assigned.
- 0.005 Mn2+ + 0.005 Na+ + 0.005 Ca2+ + 0.005 K+ + 0.005 BIOT + 0.005 PAN + 0.005 Pyridoxol + 0.005 Folate + 0.005 Nicotinamide + 0.005 ABEE + 0.005 Riboflavin + 0.005 Thiamin + 0.005 Co2+ + 0.005 Mg + 0.005 Fe2+ + 0.005 Cl- + 0.005 Acetyl-CoA + 0.0005 CoA + 0.0005 FAD + 0.005 NAD + 0.005 NADH + 0.005 NADP + 0.005 NADPH + 0.005 ATP + 0.005 ADP + 0.5 Phosphate + 0.005 PPi + 0.005 GTP + 0.005 GDP → Cofactor Pool in the cytosol. Cofactor Pool, no gene assigned.
- H2O + 7 ATP + 14 NADPH + 8 Acetyl-CoA + 6 H+ → 14 NADP + 7 ADP + 7 Phosphate + 8 CoA + Palmitate in the cytosol. FA_Synth, no gene assigned.
- 1,2-dihexadecanoyl-sn-glycerol 3-phosphate + H2O ⇌ 2-hexadecanoyl-sn-glycerol 3-phosphate + H+ + Palmitate in the cytosol. Phospholipase A1 (phosphatidate, n-C16:0) (periplasm) (EC 3.1.1.32), no gene assigned.
- H2O + 2-hexadecanoyl-sn-glycerol 3-phosphate ⇌ 2 H+ + Glycerol-3-phosphate + Palmitate in the cytosol. Lysophospholipase L2 (2-acylglycerophosphotidate, n-C16:0) (EC 3.1.1.5), no gene assigned.
- CDP-1,2-dihexadecanoylglycerol + Glycerol-3-phosphate ⇌ Phosphatidylglycerophosphate dihexadecanoyl + CMP in the cytosol. Phosphatidylglycerol synthase (n-C16:0) (EC 2.7.8.5), no gene assigned.
- 0.005 Phosphatidylglycerophosphate ditetradecanoyl + 0.005 Phosphatidylglycerophosphate dihexadecanoyl + 0.005 Phosphatidylglycerol dioctadecanoyl + 0.005 Diglucosyl-1,2 dipalmitoylglycerol + 0.005 Diglucosyl-1,2 dimyristoylglycerol + 0.005 Monoglucosyl-1,2 dipalmitoylglycerol + 0.005 Monoglucosyl-1,2 dimyristoylglycerol → Lipid in the cytosol. Lipid composition, no gene assigned.
- H2O + 1-octadecanoyl-sn-glycerol 3-phosphate ⇌ H+ + Glycerol-3-phosphate + ocdca in the cytosol. Lysophospholipase L1 (2-acylglycerophosphotidate, n-C18:0) (periplasm) (EC 3.1.1.5), no gene assigned.
- Glycerol-3-phosphate + CDP-1,2-ditetradecanoylglycerol ⇌ Phosphatidylglycerophosphate ditetradecanoyl + CMP in the cytosol. Phosphatidylglycerol synthase (n-C14:0) (EC 2.7.8.5), no gene assigned.
- Glycerol-3-phosphate + Myristoyl-CoA ⇌ CoA + 1-tetradecanoyl-sn-glycerol 3-phosphate in the cytosol. myristoyl-glycerol-3-phosphate O-acyltransferase (EC 2.3.1.15), no gene assigned.
- Myristoyl-CoA + 1-tetradecanoyl-sn-glycerol 3-phosphate + H+ ⇌ CoA + 1,2-ditetradecanoyl-sn-glycerol 3-phosphate in the cytosol. myristoyl-1-acylglycerol-3-phosphate O-acyltransferase (EC 2.3.1.51), no gene assigned.
- 1,2-ditetradecanoyl-sn-glycerol 3-phosphate + CTP ⇌ CDP-1,2-ditetradecanoylglycerol + PPi + H+ in the cytosol. CDP-diacylglycerol synthetase (n-C14:0) (EC 2.7.7.41), no gene assigned.
- ATP + 1,2-Diacyl-sn-glycerol ditetradecanoyl ⇌ ADP + 1,2-ditetradecanoyl-sn-glycerol 3-phosphate in the cytosol. diacylglycerol kinase (n-C14:0) (EC 2.7.1.107), no gene assigned.
- 1,2-dioctadecanoyl-sn-glycerol 3-phosphate + H2O ⇌ 1-octadecanoyl-sn-glycerol 3-phosphate + 2 H+ + ocdca in the cytosol. Phospholipase A2 (phosphatidate, n-C18:0) (periplasm) (EC 3.1.1.4), no gene assigned.
- neryl cation ⇌ alpha-terpinyl cation + H2 in the cytosol. RXN-11281, no gene assigned.
- 32 H2O + 32 ATP + N2 + 8 ferredoxin (reduced) 2[4Fe-4S] ⇌ 32 ADP + 32 Phosphate + 2 NH3 + 22 H+ + H2 + 8 ferredoxin (oxidized) 2[4Fe-4S] in the cytosol. nitrogenase, no gene assigned.
- Isopentenyldiphosphate + DMAPP + H2 ⇌ PPi + 4 H+ + neryl diphosphate in the cytosol. RXN-11289, no gene assigned.
- neryl diphosphate + 3 H+ ⇌ neryl cation + PPi in the cytosol. RXN-11280, no gene assigned.
- 40 H2O + 40 ATP + N2 + 12 Reduced-ferredoxins ⇌ 40 ADP + 40 Phosphate + 2 NH3 + 26 H+ + 3 H2 + 12 Oxidized-ferredoxins in the cytosol. rxn41598_c (EC 1.18.6.2), no gene assigned.
- 2 ferredoxin (oxidized) 2[4Fe-4S] + CoA + Phenylpyruvate ⇌ 2 ferredoxin (reduced) 2[4Fe-4S] + CO2 + H+ + Phenylacetyl-CoA in the cytosol. indolepyruvate ferredoxin oxidoreductase (phenylpyvurate), no gene assigned.
- alpha-terpinyl cation ⇌ H+ + (-)-beta-Phellandrene in the cytosol. RXN-11287, no gene assigned.
- Adenylylselenate + ATP ⇌ 3'-Phosphoadenylylselenate + ADP + H+ in the cytosol. ATP:adenylylsulfate 3'-phosphotransferase (EC 2.7.1.25), encoded by bic:LMTR13_03575 or bomb:GT348_07960 or aol:S58_11700 or dvn:HQ394_03370 or nde:NIDE0411 or pmob:HG718_01310 or rpe:RPE_1761.
- Purine + Ribose 1-phosphate → Nebularine + Phosphate in the cytosol. Purine-Nucleoside:Phosphate Ribosyltransferase (EC 2.4.2.1), encoded by olo:ADJ70_08330 or cgo:Corgl_0521.
- tRNA uridine + C15812 + ATP ⇌ tRNA containing s2U + C15811 + PPi + AMP in the cytosol. [enzyme]-S-sulfanylcysteine:tRNA-uridine sulfurtransferase(ATP-hydrolysing) (EC 2.8.1.4), encoded by cgo:Corgl_0622.
- ATP + D-Fructose ⇌ D-fructose-6-phosphate + ADP + H+ in the cytosol. Fructokinase (EC 2.7.1.1, 2.7.1.4), encoded by caer:CSV91_03945.
- cellobiose 6-phoshate + H2O ⇌ beta-D-Glucose + beta-D-Glucose 6-phosphate in the cytosol. 6-Phospho-Beta-D-Glucosyl-(1->4)-D-Glucose 6-Phosphoglucohydrolase (EC 3.2.1.86), encoded by tae:TepiRe1_0055 or lkl:DKL58_02020 or apak:AP3564_07870 or ciu:G4D55_07810.
- H2O + Fructoselysine 6-phosphate ⇌ D-Lysine + beta-D-Glucose 6-phosphate in the cytosol. R08125 (EC 3.5.-.-), encoded by alf:CFBP5473_24040 or cgo:Corgl_0706.
- 2 GTP ⇌ cdiGMP + 2 PPi + 2 H+ in the cytosol. Pled (EC 2.7.7.65), encoded by mgm:Mmc1_2943 or rpod:E0E05_07375 or jas:FJQ89_27405 or tjr:TherJR_1765 or caby:Cabys_1654 or scl:sce1764 or pcay:FRD00_14370 or hyo:NNO_1164 or mzi:HWN40_09105 or mfz:AOB57_012800.
- Selenomethionine + H2O + ATP ⇌ Se-Adenosylselenomethionine + Phosphate + PPi + H+ in the cytosol. Atp:L-Selenomethione S-Adenosyltransferase (EC 2.5.1.6), encoded by caer:CSV91_02750.
- Vitamin K + NADH + H+ ⇌ Reduced Vitamin K + NAD in the cytosol. NADH:(quinone-acceptor) oxidoreductase (EC 1.6.5.2), encoded by dwd:DSCW_49790 or aap:NT05HA_2273.
- Citrate ⇌ Isocitrate in the cytosol. Aconitate Hydratase, Glyoxysome (EC 4.2.1.3), encoded by ele:Elen_2333.
- 2-Dehydro-D-galactonate + NADP ⇌ 2,5-diketo-D-gluconate + NADPH + H+ in the cytosol. 2-dehydro-L-idonate:NADP+ 5-oxidoreductase (EC 1.1.1.274), encoded by acto:C3V41_00265 or cdip:ERS451417_02249.
- 1,3-Bisphospho-D-glycerate + H2O → 3-Phosphoglycerate + Phosphate + H+ in the cytosol. Acylphosphatase (EC 3.6.1.7), encoded by pecq:AD017_30410 or cgo:Corgl_1290.
- [Protein]-L-serine + UDP-N-acetylglucosamine ⇌ [Protein]-3-O-(N-acetyl-D-glucosaminyl)-L-serine + UDP in the cytosol. UDP-N-acetyl-D-glucosamine:protein-O-beta-N-acetyl-D-glucosaminyl transferase (EC 2.4.1.255), encoded by mana:MAMMFC1_02625.
- 3-Methyl-2-oxobutanoate + Lipoamide + H+ → S-(2-Methylpropionyl)-dihydrolipoamide + CO2 in the cytosol. 3-Methyl-2-Oxobutanoate:Lipoamide Oxidoreductase(Decarboxylating And Acceptor-2-Methylpropanoylating) (EC 1.2.4.4), encoded by sta:STHERM_c19760.
- 2-Oxo-3-methylvalerate + H+ + Lipoamide ⇌ S-(2-Methylbutanoyl)-dihydrolipoamide + CO2 in the cytosol. 2-oxoisovalerate dehydrogenase, putative / 3-methyl-2-oxobutanoate dehydrogenase, putative / branched-chain alpha-keto acid dehydrogenase E1 alpha subunit, putative (EC 1.2.4.4), encoded by sta:STHERM_c19760.
- UDP-L-arabinofuranose ⇌ UDP-L-arabinose in the cytosol. Os03g0599800 protein (EC 5.4.99.30), encoded by caer:CSV91_01425.
- dTDPglucose ⇌ dTDP-galactose in the cytosol. dTDPglucose 4-epimerase (EC 5.1.3.2), encoded by aur:HMPREF9243_0862 or csh:Closa_3474 or caer:CSV91_06785.
- 2-amino-2-deoxyisochorismic acid + FMN → 2-Amino-3-[(1-carboxyethenyl)oxy]benzoate + H+ + FMNH2 in the cytosol. (2S)-2-amino-4-deoxychorismate:FMN oxidoreductase (EC 1.3.99.24), encoded by sgb:WQO_33810.
- H2O + 2 NAD + L-Histidinol ⇌ 2 NADH + 3 H+ + L-Histidine in the cytosol. Histidinol dehydrogenase (EC 1.1.1.23), encoded by caer:CSV91_06655.
- Cyanoglycoside + H2O ⇌ Cyanohydrin + D-Glucose in the cytosol. Cyanoglycoside glucohydrolase (EC 3.2.1.21), encoded by noa:BKM31_32915 or now:GBF35_11770.
- Glycodeoxycholate + H2O ⇌ Deoxycholate + Glycine in the cytosol. Glycodeoxycholate amidohydrolase (EC 3.5.1.24), encoded by micb:MicB006_2476 or btp:D805_0402.
- Taurodeoxycholate + H2O ⇌ Taurine + Deoxycholate in the cytosol. Taurodeoxycholate amidohydrolase (EC 3.5.1.24), encoded by micb:MicB006_2476 or btp:D805_0402.
- Aldoxime ⇌ R-CN + H2O in the cytosol. Acetaldehyde oxime hydro-lyase (EC 4.99.1.5), encoded by noh:G5V57_16060.
- N-Acetyl-beta-D-glucosamine + ATP ⇌ 2-acetamido-2-deoxy-1-O-phosphonato-alpha-D-glucopyranose + ADP + H+ in the cytosol. ATP:N-acetyl-D-glucosamine 1-phosphotransferase (EC 2.7.1.162), encoded by lacs:H4075_01895 or cgrn:4412665_01849.
- H2O + Adenosine 3-5-bisphosphate → Phosphate + AMP in the cytosol. 3'(2'),5'-BISPHOSPHATE-NUCLEOTIDASE-RXN (EC 3.1.3.7), encoded by ica:Intca_2570 or pdx:Psed_1065 or dat:HRM2_10850 or caer:CSV91_02250 or kst:KSMBR1_2007.
- Monocarboxylic acid amide + H2O ⇌ NH3 + Carboxylic acid in the cytosol. Monocarboxylic acid amide amidohydrolase (EC 3.5.1.4), encoded by lagg:B0E33_10030 or vei:Veis_0353.
- 2-Hydroxyethyl-ThPP + Pyruvate ⇌ TPP + (2S)-2-hydroxy-2-methyl-3-oxobutanoate in the cytosol. (S)-2-Acetolactate pyruvate-lyase (carboxylating) (EC 2.2.1.6), encoded by eyy:EGYY_18330 or ele:Elen_1876.
- 2-Oxobutyrate + 2-Hydroxyethyl-ThPP ⇌ TPP + 2-Aceto-2-hydroxybutanoate in the cytosol. (S)-2-Aceto-2-hydroxybutanoate pyruvate-lyase (carboxylating) (EC 2.2.1.6), encoded by eyy:EGYY_18330 or ele:Elen_1876.
- Pyruvate + 2-Hydroxyethyl-ThPP ⇌ TPP + ALCTT in the cytosol. 2-Acetolactate pyruvate-lyase (carboxylating) (EC 2.2.1.6), encoded by eyy:EGYY_18330 or ele:Elen_1876.
- D-Glucuronyl-N-acetyl-1,3-beta-D-galactosaminylproteoglycan + UDP-N-acetyl-D-galactosamine ⇌ N-Acetyl-beta-D-galactosaminyl-1,4-beta-D-glucuronyl-N-acetyl-1,3- beta-D-galactosaminylproteoglycan + UDP in the cytosol. Udp-N-Acetyl-D-Galactosamine:D-Glucuronyl-N-Acetyl-1,3-Beta-D-Galactosaminylproteoglycan Beta-1,4-N-Acetylgalactosaminyltransferase (EC 2.4.1.175), encoded by ifl:C1H71_08995 or this:HZT40_01845 or pmu:PM0775 or this:HZT40_01820.
- N-Acetyl-beta-D-galactosaminyl-(1->4)-beta-D- glucuronosylproteoglycan + UDPglucuronate ⇌ beta-D-Glucuronosyl-(1->3)-N-acetyl-beta-D-galactosaminyl-(1->4)- beta-D-glucuronosylproteoglycan + UDP in the cytosol. Alpha-D-Glucuronate:N-Acetyl-Beta-D-Galactosaminyl-(1->4)-Beta-D-Glucuronosyl-Proteoglycan 3-Beta-Glucuronosyltransferase (EC 2.4.1.226), encoded by ifl:C1H71_08995 or this:HZT40_01845 or pmu:PM0775 or this:HZT40_01820.
- 3 H2O + NADP + H2S ⇌ NADPH + 5 H+ + Sulfite in the cytosol. Hydrogen Sulfide Nadp Oxidoreductase, encoded by msj:MSSAC_2450.
- H2S2O3 + O-Acetyl-L-serine + trdrd ⇌ Acetate + H+ + Sulfite + L-Cysteine + trdox in the cytosol. O3-Acetyl-L-serine acetate-lyase (adding hydrogen sulfide) (EC 2.5.1.47, 2.5.1.49), encoded by aeq:AEQU_1955 or caer:CSV91_04475 or shi:Shel_15030.
- Citrate ⇌ Acetate + Oxaloacetate in the cytosol. Citrate Oxaloacetate-Lyase (Forming Acetate From The Pro-S Carboxymethyl Group Of Citrate) (EC 4.1.3.6), encoded by fne:FSDG_01198.
- ATP + Acetate + ACP ⇌ PPi + AMP + H+ + Acetyl-ACP in the cytosol. acetate:[acyl-carrier-protein] ligase (AMP-forming) (EC 6.2.1.35), no gene assigned.
- L-Cysteine + O-Succinyl-L-homoserine → Cystathionine + Succinate + H+ in the cytosol. O-Succinylhomoserine (Thiol)-Lyase (EC 2.5.1.48), encoded by cgo:Corgl_0816.
- 3 Fumarate + ProtoporphyrinogenIX ⇌ 3 Succinate + Protoporphyrin in the cytosol. protoporphyrinogen oxidase (anaerobic) (EC 1.3.3.4), no gene assigned.
- 2'-Deoxyribonucleoside triphosphate + H2O + trdox ⇌ Ribonucleoside triphosphate + trdrd in the cytosol. 2'-Deoxyribonucleoside Triphosphate:Oxydized-Thioredoxin 2'-Oxidoreductase (EC 1.17.4.2), encoded by cst:CLOST_2257.
- tRNA with a 3' cytidine + CTP ⇌ tRNA with a 3' CC + PPi + H+ in the cytosol. CTP:tRNA cytidylyltransferase (EC 2.7.7.72), encoded by caer:CSV91_02585.
- tRNA with a 3' CC + ATP ⇌ tRNA with a 3' CCA end + PPi + H+ in the cytosol. ATP:tRNA adenylyltransferase (EC 2.7.7.72), encoded by caer:CSV91_02585.
- (2Z,6Z,10Z,14Z,18Z,22Z,26Z,30Z,34E,38E)-3,7,11,15,19,23,27,31,35,39,43-undecamethyltetratetraconta-2,6,10,14,18,22,26,30,34,38,42-undecaen-1-yl phosphate + UDP-glucose ⇌ alpha-D-Glucopyranosyl-diphospho-ditrans,octacis-undecaprenol + UMP in the cytosol. UDP-glucose:ditrans,octacis-undecaprenyl-phosphate glucose phosphotransferase (EC 2.7.8.31), encoded by hrr:HZS55_05840 or saci:Sinac_5390.
- Base Q + tRNA guanine ⇌ tRNA queuine + Guanine in the cytosol. tRNA-guanine:queuine tRNA-ribosyltransferase (EC 2.4.2.29), encoded by psf:PSE_3210 or caer:CSV91_04255.
- 2-Inosose → D-2,3-Diketo 4-deoxy-epi-inositol + H2O in the cytosol. R05659, encoded by vbs:EGM51_15875.
- H2O + Melibiose ⇌ Galactose + ALPHA-D-GLUCOSE in the cytosol. Melibiose Galactohydrolase (Glc-A), encoded by olo:ADJ70_09505.
- H2O + UDP-N-acetylmuramoyl-L-alanyl-D-glutamyl-L-lysyl-D-alanyl-D-alanine ⇌ UDP-N-acetylmuramoyl-L-alanyl-D-glutamyl-L-lysyl-D-alanine + D-Alanine in the cytosol. Udp-N-Acetylmuramoyl-L-Alanyl-Gamma-D-Glutamyl-L-Lysyl-D-Alanyl-D-Alanine Carboxypeptidase (EC 3.4.17.8), no gene assigned.
- H2O + UDPMurAc(oyl-L-Ala-D-gamma-Glu-L-Lys-D-Ala-D-Ala) ⇌ D-Alanine + UDP-N-acetylmuramoyl-L-alanyl-D-glutamyl-L-lysyl-D-alanine in the cytosol. UDP-N-acetylmuramoyl-L-alanyl-gamma-D-glutamyl-L-lysyl-D-alanyl-D-alanine carboxypeptidase, no gene assigned.
- 1,2-Diacyl-sn-glycerol dihexadecanoyl + UDP-glucose ⇌ Monoglucosyl-1,2 dipalmitoylglycerol + UDP in the cytosol. palmitoyl-UDP-glucosyltransferase (monoglucosyl), no gene assigned.
- UDP-glucose + Monoglucosyl-1,2 dipalmitoylglycerol ⇌ Diglucosyl-1,2 dipalmitoylglycerol + UDP in the cytosol. palmitoyl-UDP-glucosyltransferase (diglucosyl), no gene assigned.
- 0.5 CTP + 0.5 UTP + 2 ATP + 0.5 GTP + H2O → RNA transcription + 2 ADP + 2 Phosphate + PPi in the cytosol. RNA transcription, no gene assigned.
- N-Acetyl-beta-D-mannosaminyl-1,4-N-acetyl-D- glucosaminyldiphosphoundecaprenol + CDPglycerol → CMP + Teichoic acid in the cytosol. Teichoic acid biosynthesis, no gene assigned.
- 0.05 Teichoic acid + 1.5 generic peptidoglycan (mass) → Cell Wall polymer in the cytosol. Gram positive cell wall biosynthesis, no gene assigned.
- dATP + 0.5 dCTP + TTP + 0.5 dGTP + 4 ATP + H2O → DNA replication + 4 ADP + 4 Phosphate + PPi in the cytosol. DNA replication, no gene assigned.
- H2O [extracellular] + ATP [cytosol] + 2 K+ [extracellular] + 3 Na+ [extracellular] ⇌ ADP [cytosol] + Phosphate [cytosol] + H+ [cytosol] + 2 K+ [cytosol] + 3 Na+ [cytosol]. Sodium Pump (EC 3.6.3.9, 7.2.2.l), no gene assigned.
- 1,2-Diacyl-sn-glycerol ditetradecanoyl + UDP-glucose ⇌ UDP + Monoglucosyl-1,2 dimyristoylglycerol in the cytosol. myristoyl-UDP-glucosyltransferase (monoglucosyl), no gene assigned.
- Monoglucosyl-1,2 dimyristoylglycerol + UDP-glucose ⇌ Diglucosyl-1,2 dimyristoylglycerol + UDP in the cytosol. myristoyl-UDP-glucosyltransferase (diglucosyl), no gene assigned.
- NADPH + O2 + 2 H+ + strcoa ⇌ 2 H2O + NADP + Octadecenoyl-CoA in the cytosol. stearoyl-CoA desaturase (n-C18:0CoA -> n-C18:1CoA), no gene assigned.
- NADPH + O2 + 2 H+ + Myristoyl-CoA ⇌ 2 H2O + NADP + Tetradecenoyl-CoA in the cytosol. Myristicoyl-CoA desaturase (n-C14:0CoA -> n-C14:1CoA), no gene assigned.
- 3 O2 + 12 H+ + 4 Cytochrome c2+ ⇌ 6 H2O + 4 Cytochrome c3+ in the cytosol. Ferrocytochrome C Oxygen Oxidoreductase, no gene assigned.
- NADP + H+ + Fenchyl alcohol ⇌ NADPH + (R)-(+)-Citronellal in the cytosol. alcohol dehydrogenase [NAD(P)+] (EC 1.1.1.71), no gene assigned.
- (R)-(+)-Citronellal + H2O + NADP ⇌ NADPH + Decanoate in the cytosol. Aldehyde Dehydrogenase [Nad(P)+] (EC 1.2.1.5), no gene assigned.
- Undecaprenyl-diphospho-N-acetylmuramoyl-(N-acetylglucosamine)-L-alanyl-gamma-D-glutamyl-L-lysyl-D-alanyl-D-alanine + Undecaprenyl-diphospho-N-acetylmuramoyl--N-acetylglucosamine-L-ala-D-glu-meso-2-6-diaminopimeloyl-D-ala-D-ala + 4 ATP + H2O → generic peptidoglycan (mass) + Bactoprenyl diphosphate + 0.5 D-Alanine + 4 ADP + 4 Phosphate in the cytosol. Peptidoglycan synthesis, no gene assigned.
- O2 + 2 H+ + ABEE + NADH-P-OR-NOP ⇌ H2O + CO2 + p-Aminophenol + NAD(P)+ in the cytosol. 4-Aminobenzoate Hydroxylase (EC 1.14.13.27), no gene assigned.
- 2 O2 + 2 NO + NADH-P-OR-NOP ⇌ H+ + 2 Nitrate + NAD(P)+ in the cytosol. Nitric Oxide,Nad(P)H:Oxygen Oxidoreductase (EC 1.14.12.17), no gene assigned.
- 3 Nitrite ⇌ H2O + H+ + Nitrate + 2 NO in the cytosol. Nitrite:Nitrite Oxidoreductase (EC 1.7.6.1), no gene assigned.
- 3 Reduced-flavodoxins + 4 O2 + 2 L-Arginine + 4 H+ ⇌ 3 Oxidized-flavodoxins + 4 H2O + 2 Citrulline + 2 NO in the cytosol. rxn40643_c (EC 1.14.14.47), no gene assigned.
- ATP + 1,2-Diacyl-sn-glycerol dihexadecanoyl ⇌ ADP + 1,2-dihexadecanoyl-sn-glycerol 3-phosphate in the cytosol. diacylglycerol kinase (n-C16:0) (EC 2.7.1.107), no gene assigned.
- CTP + 1,2-dihexadecanoyl-sn-glycerol 3-phosphate ⇌ PPi + H+ + CDP-1,2-dihexadecanoylglycerol in the cytosol. CDP-diacylglycerol synthetase (n-C16:0) (EC 2.7.7.41), no gene assigned.
- cardiolipin tetraoctadecanoyl + H2O ⇌ Phosphatidylglycerol dioctadecanoyl + 1,2-dioctadecanoyl-sn-glycerol 3-phosphate in the cytosol. cardiolipin hydrolase (periplasm, n-C18:0), no gene assigned.
- 2 Phosphatidylglycerol dioctadecanoyl ⇌ Glycerol + cardiolipin tetraoctadecanoyl in the cytosol. cardiolipin synthase (periplasmic, n-C18:0), no gene assigned.

Genes: lys:LBYS11_15145, bsca:BBSC_0437, erz:ER308_10870, roc:HF520_02550, gho:AL542_16205, epo:Epro_0039, ths:TES1_1455, tid:Thein_0498, dwd:DSCW_39420, bic:LMTR13_03575, bomb:GT348_07960, aol:S58_11700, dvn:HQ394_03370, nde:NIDE0411, pmob:HG718_01310, rpe:RPE_1761, olo:ADJ70_08330, cgo:Corgl_0521, cgo:Corgl_0622, cgo:Corgl_0816, caer:CSV91_03945, tae:TepiRe1_0055, lkl:DKL58_02020, apak:AP3564_07870, ciu:G4D55_07810, mgm:Mmc1_2943, rpod:E0E05_07375, jas:FJQ89_27405, tjr:TherJR_1765, caby:Cabys_1654, scl:sce1764, pcay:FRD00_14370, hyo:NNO_1164, mzi:HWN40_09105, mfz:AOB57_012800, caer:CSV91_02750, cst:CLOST_2257, dwd:DSCW_49790, aap:NT05HA_2273, ele:Elen_2333, ddn:DND132_1252, acto:C3V41_00265, cdip:ERS451417_02249, pecq:AD017_30410, cgo:Corgl_1290, mana:MAMMFC1_02625, sta:STHERM_c19760, caer:CSV91_01425, aur:HMPREF9243_0862, csh:Closa_3474, caer:CSV91_06785, sgb:WQO_33810, caer:CSV91_06655, alf:CFBP5473_24040, cgo:Corgl_0706, noa:BKM31_32915, now:GBF35_11770, aeq:AEQU_1955, caer:CSV91_04475, shi:Shel_15030, micb:MicB006_2476, btp:D805_0402, noh:G5V57_16060, lacs:H4075_01895, cgrn:4412665_01849, ica:Intca_2570, pdx:Psed_1065, dat:HRM2_10850, caer:CSV91_02250, kst:KSMBR1_2007, lagg:B0E33_10030, vei:Veis_0353, eyy:EGYY_18330, ele:Elen_1876, ifl:C1H71_08995, this:HZT40_01845, pmu:PM0775, this:HZT40_01820, caer:CSV91_05245, msj:MSSAC_2450, lfr:LC40_0226, caer:CSV91_02585, hrr:HZS55_05840, saci:Sinac_5390, psf:PSE_3210, caer:CSV91_04255, vbs:EGM51_15875, fne:FSDG_01198, olo:ADJ70_09505